Organism: Glycine max
Source: MapMan bin assignment (PLAZA 5.0)

Steroid 22-alpha-hydroxylase (3):
- LOC100789515 (cytochrome P450 90B1)
- LOC100802498 (cytochrome P450 90B1)
- LOC100800210 (cytochrome P450 90B1)

Steroid 3-dehydrogenase (4):
CYP90A15, LOC100775886, LOC100781291, LOC100789842

Steroid 5-alpha-reductase (2):
LOC100797871, LOC102660829

3-epi-6-deoxocathasterone 23-monooxygenase (5):
Glyma.01G170000 LOC100782687 LOC100797868 LOC100799030 LOC100812489

6-deoxocastasterone 6-oxidase (5):
- LOC100779967 (cytochrome P450 85A)
- LOC100785414 (cytochrome P450 85A-like)
- LOC100805958 (cytochrome P450 85A)
- LOC100818004 (cytochrome P450 85A)
- LOC100818290 (cytochrome P450 85A)

MapMan bin: Phytohormone action > brassinosteroid > biosynthesis
Identifier: 11.3.1
Parent bin: Phytohormone action > brassinosteroid
Child terms with annotated genes: Phytohormone action > brassinosteroid > biosynthesis > steroid 22-alpha-hydroxylase (DWF4) (3); Phytohormone action > brassinosteroid > biosynthesis > steroid 3-dehydrogenase (CPD) (4); Phytohormone action > brassinosteroid > biosynthesis > steroid 5-alpha-reductase (DET2) (2); Phytohormone action > brassinosteroid > biosynthesis > 3-epi-6-deoxocathasterone 23-monooxygenase (5); Phytohormone action > brassinosteroid > biosynthesis > 6-deoxocastasterone 6-oxidase (BR6OX) (5)
